Organism: Nitrincola tapanii. Proteins placed by automatic annotation (unreviewed entries).

Sub-pathway: 2-oxobutanoate from L-threonine
Step 1 of 1: threonine ammonia-lyase (EC 4.3.1.19). Genes: ilvA (E1H14_00100, A0A5A9W6M8)
  L-threonine = 2-oxobutanoate + NH4(+) [RHEA:22108]

Sub-pathway: L-isoleucine from 2-oxobutanoate
Step 1 of 4: acetolactate synthase (EC 2.2.1.6). Genes: ilvN (E1H14_08395, A0A5A9W0N8), E1H14_08400 (A0A5A9W0P8)
  2 pyruvate + H(+) = (2S)-2-acetolactate + CO2 [RHEA:25249]
Step 2 of 4: ketol-acid reductoisomerase (NADP(+)) (EC 1.1.1.86); ketol-acid reductoisomerase [NAD(P)(+)] (EC 1.1.1.383). Genes: ilvC (E1H14_08380, A0A5A9W150)
  (2R)-2,3-dihydroxy-3-methylbutanoate + NADP(+) = (2S)-2-acetolactate + NADPH + H(+) [RHEA:22068]
  (2R,3R)-2,3-dihydroxy-3-methylpentanoate + NADP(+) = (S)-2-ethyl-2-hydroxy-3-oxobutanoate + NADPH + H(+) [RHEA:13493]
Step 3 of 4: dihydroxy-acid dehydratase (EC 4.2.1.9). Genes: ilvD (E1H14_08875, A0A5A9W1M1)
  (2R)-2,3-dihydroxy-3-methylbutanoate = 3-methyl-2-oxobutanoate + H2O [RHEA:24809]
  (2R,3R)-2,3-dihydroxy-3-methylpentanoate = (S)-3-methyl-2-oxopentanoate + H2O [RHEA:27694]
Step 4 of 4: branched-chain-amino-acid transaminase (EC 2.6.1.42). Genes: E1H14_08825 (A0A5A9W0X0)
  L-leucine + 2-oxoglutarate = 4-methyl-2-oxopentanoate + L-glutamate [RHEA:18321]
  L-isoleucine + 2-oxoglutarate = (S)-3-methyl-2-oxopentanoate + L-glutamate [RHEA:24801]
  L-valine + 2-oxoglutarate = 3-methyl-2-oxobutanoate + L-glutamate [RHEA:24813]

Pathway: L-isoleucine biosynthesis (amino-acid biosynthesis) in Nitrincola tapanii.
